Organism: Shimia thalassica. Proteins placed by automatic annotation (unreviewed entries).

Sub-pathway: sirohydrochlorin from precorrin-2
Step 1 of 1: precorrin-2 dehydrogenase (EC 1.3.1.76). Genes: cysG_1 (PH7735_00979, A0A0P1IN97), cysG_2 (PH7735_02368, A0A0P1IS94)
  precorrin-2 + NAD(+) = sirohydrochlorin + NADH + 2 H(+) [RHEA:15613]

Not placed at a step:
Other members. Genes: cobA (PH7735_02056, A0A0N7M9D9)

Pathway: siroheme biosynthesis (porphyrin-containing compound metabolism) in Shimia thalassica.
